A KEGG organism pathway
Organism: Acidovorax sp. JS42 (Prokaryotes > Bacteria > Betaproteobacteria > Acidovorax)
Projected from a reference pathway through KEGG orthologs, so not all of it need apply to this organism.

## Reactions
  D-Mannose 6-phosphate <=> D-Mannose 1-phosphate (R01818, EC 5.4.2.8). Catalysed by phosphomannomutase: Ajs_2021.
  D-Fructose 6-phosphate => D-Fructose 1,6-bisphosphate. ATP + D-Fructose 6-phosphate <=> ADP + D-Fructose 1,6-bisphosphate (R00756, EC 2.7.1.11). Catalysed by ATP-dependent phosphofructokinase / diphosphate-dependent phosphofructokinase: Ajs_3260.
  D-Fructose 1,6-bisphosphate => D-Fructose 6-phosphate. D-Fructose 1,6-bisphosphate + H2O <=> D-Fructose 6-phosphate + Orthophosphate (R00762, EC 3.1.3.11). Catalysed by fructose-1,6-bisphosphatase I: Ajs_2760.
  D-Fructose 6-phosphate <=> D-Fructose 1,6-bisphosphate. Diphosphate + D-Fructose 6-phosphate <=> Orthophosphate + D-Fructose 1,6-bisphosphate (R00764, EC 2.7.1.90). Catalysed by ATP-dependent phosphofructokinase / diphosphate-dependent phosphofructokinase: Ajs_3260.
  D-Fructose 1,6-bisphosphate <=> D-Glyceraldehyde 3-phosphate. D-Fructose 1,6-bisphosphate <=> Glycerone phosphate + D-Glyceraldehyde 3-phosphate (R01068, EC 4.1.2.13). Catalysed by fructose-bisphosphate aldolase, class II: Ajs_3955.
  D-Glyceraldehyde 3-phosphate <=> Glycerone phosphate (R01015, EC 5.3.1.1). Catalysed by triosephosphate isomerase (TIM): Ajs_0955.
  D-Fructose 1-phosphate <=> Glycerone phosphate + D-Glyceraldehyde (R02568, EC 4.1.2.13). Catalysed by fructose-bisphosphate aldolase, class II: Ajs_3955.
  D-Mannose => D-Mannose 6-phosphate. Protein N(pi)-phospho-L-histidine + D-Mannose <=> Protein histidine + D-Mannose 6-phosphate (R02630, EC 2.7.1.191). Catalysed by mannose PTS system EIIA component: Ajs_0295.

The pathway described above: Fructose and mannose metabolism - Acidovorax sp. JS42
KEGG pathway ajs00051
Class: Metabolism > Carbohydrate metabolism
